MapMan bin: Protein homeostasis > protein quality control > Hsp90 chaperone system > chaperone (Hsp90)
Species: Spirodela polyrhiza
Database: MapMan bin assignment (MapMan store resource 545)
Identifier: 19.1.6.1
Parent bin: Protein homeostasis > protein quality control > Hsp90 chaperone system

Genes assigned to this bin (6):
spipo5g0018400 spipo12g0015300 spipo2g0077100 spipo14g0038900 spipo1g0113800 spipo1g0065800
